A KEGG organism pathway
Organism: Francisella frigiditurris (Prokaryotes > Bacteria > other Gammaproteobacteria > Francisella)
Genes are placed on KEGG's reference pathway by orthology. The organism may not use every step.

Reaction sequence 1:
1) D-Galactose <=> alpha-D-Galactose (R10619, EC 5.1.3.3). Catalysed by aldose 1-epimerase: KX01_1574.
2) alpha-D-Galactose => alpha-D-Galactose 1-phosphate. ATP + alpha-D-Galactose <=> ADP + alpha-D-Galactose 1-phosphate (R01092, EC 2.7.1.6). Catalysed by galactokinase: galK (KX01_1439).
3) alpha-D-Galactose 1-phosphate + UDP-glucose <=> UDP-alpha-D-galactose + D-Glucose 1-phosphate. UDP-glucose + alpha-D-Galactose 1-phosphate <=> D-Glucose 1-phosphate + UDP-alpha-D-galactose (R00955, EC 2.7.7.12). Catalysed by UDPglucose--hexose-1-phosphate uridylyltransferase: galT (KX01_1438).
4) UDP-alpha-D-galactose <=> UDP-glucose. UDP-glucose <=> UDP-alpha-D-galactose (R00291, EC 5.1.3.2). Catalysed by UDP-glucose 4-epimerase: galE (KX01_1111).

Further reactions:
- alpha-D-Glucose <=> alpha-D-Glucose 6-phosphate. ATP + alpha-D-Glucose <=> ADP + alpha-D-Glucose 6-phosphate (R01786, EC 2.7.1.2). Catalysed by glucokinase: glk (KX01_2); glucokinase: KX01_1270, KX01_872.
- Sucrose => D-Glucose + D-Fructose. Sucrose + H2O <=> D-Fructose + D-Glucose (R00801, EC 3.2.1.20). Catalysed by alpha-glucosidase: KX01_1376.
- D-Glucose 1-phosphate <=> UDP-glucose. UTP + D-Glucose 1-phosphate <=> Diphosphate + UDP-glucose (R00289, EC 2.7.7.9). Catalysed by UTP--glucose-1-phosphate uridylyltransferase: galU (KX01_1315).
- D-Glucose 1-phosphate <=> alpha-D-Glucose 6-phosphate (R00959, EC 5.4.2.2). Catalysed by phosphoglucomutase: pgm (KX01_982).

This pathway is Galactose metabolism - Francisella frigiditurris.
KEGG pathway frc00052
Class: Metabolism > Carbohydrate metabolism

Modules complete in this genome:
- Galactose degradation, Leloir pathway, galactose => alpha-D-glucose-1P (M00632)
- UDP-Gal biosynthesis, Gal => UDP-Gal (M00554)
